MapMan bin: Protein homeostasis > ubiquitin-proteasome system > ubiquitin-fold protein conjugation > Cullin-based ubiquitylation complexes > SKP1-CUL1-FBX (SCF) E3 ubiquitin ligase complexes > F-BOX substrate adaptor activities > substrate adaptor (EDL)
Species: Lolium perenne
Database: MapMan bin assignment (PLAZA 5.0)
Identifier: 19.2.2.8.1.4.2
Parent bin: Protein homeostasis > ubiquitin-proteasome system > ubiquitin-fold protein conjugation > Cullin-based ubiquitylation complexes > SKP1-CUL1-FBX (SCF) E3 ubiquitin ligase complexes > F-BOX substrate adaptor activities

Genes assigned to this bin (6):
- V3.Lp_chr1_0G16614
- V3.Lp_chr2_0G5638
- V3.Lp_chr3_0G18698
- V3.Lp_chr4_0G17582
- V3.Lp_chr6_0G19456
- V3.Lp_chr6_0G19458
